# External stimuli response > pathogen > defense mechanisms > systemic acquired resistance (SAR) > pipecolic acid metabolism > pipecolate oxidase (SOX)

Organism: Solanum lycopersicum
Source: MapMan bin assignment (MapMan store resource 539)

Genes assigned to this bin (1):
- Solyc08g006430

Identifier: 26.9.3.1.5.4
Parent bin: External stimuli response > pathogen > defense mechanisms > systemic acquired resistance (SAR) > pipecolic acid metabolism
